Galactose metabolism in Struthio camelus australis

Class: Carbohydrate metabolism. Proteins placed by automatic annotation (unreviewed entries).

Member: aldose 1-epimerase (EC 5.1.3.3). Genes: N308_08507 (A0A093I0L5)
  alpha-D-glucose = beta-D-glucose [RHEA:10264]
  alpha-D-galactose = beta-D-galactose [RHEA:28675]
